Organism: Microbacterium caowuchunii. Proteins placed by automatic annotation (unreviewed entries).

Other members. Genes: F6B40_02250 (A0A5N0TMG5)

Pathway: dTDP-L-rhamnose biosynthesis (carbohydrate biosynthesis) in Microbacterium caowuchunii.
